A KEGG organism pathway
Organism: Mucilaginibacter ginkgonis (Prokaryotes > Bacteria > Bacteroidota > Mucilaginibacter)
The steps and any description are KEGG's general ones. This genome's genes are matched to them by orthology.

Reaction sequence 1
1. L-Aspartate => Iminoaspartate. L-Aspartate + Oxygen <=> Iminoaspartate + Hydrogen peroxide (R00481, EC 1.4.3.16). Catalysed by L-aspartate oxidase: nadB (GO620_014485).
2. Iminoaspartate => Quinolinate. Quinolinate + 2 H2O + Orthophosphate <=> Iminoaspartate + Glycerone phosphate (R04292, EC 2.5.1.72). Catalysed by quinolinate synthase: nadA (GO620_014480).
3. Quinolinate => Nicotinate D-ribonucleotide. Nicotinate D-ribonucleotide + Diphosphate + CO2 <=> Quinolinate + 5-Phospho-alpha-D-ribose 1-diphosphate (R03348, EC 2.4.2.19). Catalysed by nicotinate-nucleotide pyrophosphorylase (carboxylating): nadC (GO620_009650).
4. Nicotinate D-ribonucleotide <=> Deamino-NAD+. ATP + Nicotinate D-ribonucleotide <=> Diphosphate + Deamino-NAD+ (R03005, EC 2.7.7.18). Catalysed by nicotinate-nucleotide adenylyltransferase: GO620_011820.
5. Deamino-NAD+ => NAD+. ATP + Deamino-NAD+ + L-Glutamine + H2O <=> AMP + Diphosphate + NAD+ + L-Glutamate (R00257, EC 6.3.5.1). Catalysed by NAD+ synthase (glutamine-hydrolysing): GO620_001140.

Further reactions
Nicotinate D-ribonucleotide => Nicotinate D-ribonucleoside. Nicotinate D-ribonucleotide + H2O <=> Nicotinate D-ribonucleoside + Orthophosphate (R03346, EC 3.1.3.5). Catalysed by 5'-nucleotidase: GO620_009010; 5'/3'-nucleotidase: surE (GO620_009025).
Nicotinate D-ribonucleoside <=> Nicotinate. Nicotinate D-ribonucleoside + Orthophosphate <=> Nicotinate + alpha-D-Ribose 1-phosphate + H+ (R02295, EC 2.4.2.1). Catalysed by purine-nucleoside phosphorylase: GO620_007795.
Nicotinamide D-ribonucleotide <=> NAD+. ATP + Nicotinamide D-ribonucleotide <=> Diphosphate + NAD+ (R00137, EC 2.7.7.18). Catalysed by nicotinate-nucleotide adenylyltransferase: GO620_011820.
NAD+ => NADP+. ATP + NAD+ <=> ADP + NADP+ (R00104, EC 2.7.1.23). Catalysed by NAD+ kinase: GO620_009785.
NAD+ => Nicotinamide. NAD+ + Histone N6-acetyl-L-lysine + H2O <=> Nicotinamide + Histone-L-lysine + O-Acetyl-ADP-ribose + H+ (R10633, EC 2.3.1.286). Catalysed by NAD-dependent protein deacetylase/lipoamidase: GO620_008310.
NAD+ => Nicotinamide. NAD+ + Protein N6-acetyl-L-lysine + H2O <=> Nicotinamide + Protein lysine + O-Acetyl-ADP-ribose + H+ (R10634, EC 2.3.1.286). Catalysed by NAD-dependent protein deacetylase/lipoamidase: GO620_008310.
Nicotinamide D-ribonucleotide => Nicotinate D-ribonucleotide. Nicotinamide D-ribonucleotide + H2O <=> Nicotinate D-ribonucleotide + Ammonia (R02322, EC 3.5.1.42). Catalysed by nicotinamide-nucleotide amidase: GO620_013325.
Nicotinamide D-ribonucleotide => Nicotinamide-beta-riboside. Nicotinamide D-ribonucleotide + H2O <=> Nicotinamide-beta-riboside + Orthophosphate (R02323, EC 3.1.3.5). Catalysed by 5'-nucleotidase: GO620_009010; 5'/3'-nucleotidase: surE.
Nicotinamide-beta-riboside <=> Nicotinamide. Nicotinamide-beta-riboside + Orthophosphate <=> Nicotinamide + alpha-D-Ribose 1-phosphate (R02294, EC 2.4.2.1). Catalysed by purine-nucleoside phosphorylase: GO620_007795.

Name of this pathway: Nicotinate and nicotinamide metabolism - Mucilaginibacter ginkgonis
KEGG pathway mgik00760
Class: Metabolism > Metabolism of cofactors and vitamins

Modules complete in this genome
NAD biosynthesis, aspartate => quinolinate => NAD (M00115)
